Organism: Homo sapiens

Components:
MYBPHL (Myosin-binding protein H-like, UniProt A2RUH7)
TNFSF13 (Tumor necrosis factor ligand superfamily member 13, UniProt O75888)
FASTKD3 (FAST kinase domain-containing protein 3, mitochondrial, UniProt Q14CZ7)
DPCD (Protein DPCD, UniProt Q9BVM2)
PLEKHA6 (Pleckstrin homology domain-containing family A member 6, UniProt Q9Y2H5)

hu.MAP: huMAP3_10507.1
Evidence: machine learning method evidence used in automatic assertion (ECO:0008004)

Complex: Predicted complex DPCD-FASTKD3-MYBPHL-PLEKHA6 and others
Complex Portal accession: CPX-25061